A KEGG organism pathway
Organism: Malacoplasma iowae (Prokaryotes > Bacteria > Mycoplasmatota > Malacoplasma)
The steps and any description are KEGG's general ones. This genome's genes are matched to them by orthology.

Genes
uvrA (EER00_00050): excinuclease ABC subunit UvrA [K03701]
uvrA (EER00_05200): excinuclease ABC subunit UvrA [K03701]
uvrB (EER00_01440): excinuclease ABC subunit UvrB [K03702]
uvrC (EER00_02865): excinuclease ABC subunit UvrC [K03703]
EER00_04920: UvrD-helicase domain-containing protein [K03657; EC 5.6.2.4]
ligA (EER00_01720): NAD-dependent DNA ligase LigA [K01972; EC 6.5.1.2]

The pathway described above: Nucleotide excision repair - Malacoplasma iowae
KEGG pathway miw03420
Class: Genetic Information Processing > Replication and repair
